MapMan bin: Protein modification > cysteine disulfide formation > mitochondrion
Species: Fragaria vesca
Database: MapMan bin assignment (PLAZA 5.0)
Identifier: 18.12.3
Parent bin: Protein modification > cysteine disulfide formation
Child terms with annotated genes: Protein modification > cysteine disulfide formation > mitochondrion > sulfhydryl oxidase (ERV1) (1); Protein modification > cysteine disulfide formation > mitochondrion > disulfide carrier protein (MIA40) (1)

Protein modification > cysteine disulfide formation > mitochondrion > sulfhydryl oxidase (ERV1) (1):
FvH4_2g03990

Protein modification > cysteine disulfide formation > mitochondrion > disulfide carrier protein (MIA40) (1):
FvH4_4g37330
